A KEGG organism pathway
Organism: Leptospira santarosai (Prokaryotes > Bacteria > Spirochaetota > Leptospira)
Derived from the reference map by orthology, which does not show that the pathway is active here.

## Interactions and regulation (reference wiring, genes placed by orthology)
- Orthophosphate is linked to LSS_10293 [phoR] (relation type not given).
- LSS_16751 [creC] activates LSS_16756 [creB] by phosphorylation.
- Potassium cation activates LSS_18753 [kdpD].
- LSS_18753 [kdpD] activates LSS_18748 [kdpE] by phosphorylation.
- LSS_18748 [kdpE] induces expression of LSS_18768 [kdpA], LSS_18763 [kdpB] and LSS_18758 [kdpC].
- Nitrogen is linked to LSS_10893 [ntrY] (relation type not given).
- LSS_10893 [ntrY] activates LSS_10898 [ntrX] by phosphorylation.
- LSS_10898 [ntrX] induces expression of LSS_06135 [nifA].
- The complex of LSS_03019 [cheA]/LSS_10753 [cheA] + LSS_14331 [aer] group (LSS_14331 [aer], LSS_10748 [mcp], LSS_11685 [mcp], LSS_14827 [mcp], LSS_17605 [mcp], LSS_17615 [mcp]) + LSS_02359 [cheW]/LSS_03024 [cheW]/LSS_10743 [cheW] activates LSS_03009 [cheY] group (LSS_03009 [cheY], LSS_09534 [cheY], LSS_10763 [cheY], LSS_12162 [cheY]) and LSS_03014 [cheB]/LSS_10018 [cheB]/LSS_10733 [cheB] by phosphorylation.
- LSS_03014 [cheB]/LSS_10018 [cheB]/LSS_10733 [cheB] inhibits LSS_14331 [aer] group by demethylation.
- LSS_10023 [cheR] activates LSS_14331 [aer] group by methylation.
- LSS_02047 [flgM] inhibits LSS_02599 [fliA].

## Genes
- LSS_10293: histidine kinase [K07636; EC 2.7.13.3]
- LSS_20321: phosphodiesterase [K01113; EC 3.1.3.1]
- LSS_08904: phosphate ABC transporter [K02040]
- LSS_05653: serine protease [K04771; EC 3.4.21.107]
- LSS_21275: serine protease [K04771; EC 3.4.21.107]
- LSS_16751: histidine kinase [K07641; EC 2.7.13.3]
- LSS_16756: transcriptional regulator [K07663]
- LSS_10793: flagellin [K02406]
- LSS_10813: flagellin [K02406]
- LSS_16706: flagellin [K02406]
- LSS_16716: flagellin [K02406]
- LSS_02599: RNA polymerase sigma 70 [K02405]
- LSS_00345: endoflagellar motor protein [K02556]
- LSS_11310: flagellar motor protein MotP [K02556]
- LSS_18753: histidine kinase [K07646; EC 2.7.13.3]
- LSS_18748: Fis family transcriptional regulator [K07667]
- LSS_18768: ATPase [K01546]
- LSS_18763: potassium-transporting ATPase subunit B [K01547; EC 7.2.2.6]
- LSS_18758: ATPase [K01548]
- LSS_07999: cytochrome oxidase assembly protein [K02259; EC 1.17.99.9]
- LSS_15376: chromosomal replication initiation protein [K02313]
- LSS_01687: aldolase [K01644; EC 4.1.3.34]
- LSS_19323: carbon storage regulator [K03563]
- LSS_17690: [protein-PII] uridylyltransferase [K00990; EC 2.7.7.59]
- glnA (LSS_01402): glutamine synthetase [K01915; EC 6.3.1.2]
- LSS_10893: histidine kinase [K13598; EC 2.7.13.3]
- LSS_10898: Fis family transcriptional regulator [K13599]
- LSS_06135: transcriptional regulator [K02584]
- LSS_04466: acetyl-CoA acetyltransferase [K00626; EC 2.3.1.9]
- LSS_06654: 3-ketoacyl-CoA thiolase [K00626; EC 2.3.1.9]
- LSS_10878: RNA polymerase sigma54 factor [K03092]
- LSS_10023: chemotaxis protein R [K00575; EC 2.1.1.80]
- LSS_10748: chemotaxis protein [K03406]
- LSS_11685: chemotaxis protein [K03406]
- LSS_14827: chemotaxis protein [K03406]
- LSS_17605: chemotaxis protein [K03406]
- LSS_17615: chemotaxis protein [K03406]
- LSS_14331: chemotaxis protein [K03776]
- LSS_02359: chemotaxis protein CheW [K03408]
- LSS_03024: chemotaxis protein CheW [K03408]
- LSS_10743: chemotaxis protein CheW [K03408]
- LSS_03019: chemotaxis protein [K03407; EC 2.7.13.3]
- LSS_10753: chemotaxis protein CheA [K03407; EC 2.7.13.3]
- LSS_03009: chemotaxis protein CheY [K03413]
- LSS_09534: hypothetical protein [K03413]
- LSS_10763: chemotaxis protein CheY [K03413]
- LSS_12162: chemotaxis protein CheY [K03413]
- LSS_03014: chemotaxis protein CheY [K03412; EC 3.1.1.61, 3.5.1.44]
- LSS_10018: chemotaxis protein-glutamate methylesterase [K03412; EC 3.1.1.61, 3.5.1.44]
- LSS_10733: chemotaxis protein CheY [K03412; EC 3.1.1.61, 3.5.1.44]
- LSS_04169: Crp/Fnr family transcriptional regulator [K10914]
- LSS_09748: cytochrome oxidase subunit I [K00404; EC 7.1.1.9]
- LSS_09753: cytochrome oxidase subunit II [K00405]
- LSS_09763: cytochrome C [K00406]
- LSS_05543: channel protein TolC [K12340]
- LSS_10338: channel protein TolC [K12340]
- LSS_15766: channel protein TolC [K12340]
- LSS_22935: transporter [K12340]
- LSS_08504: protein-tyrosine phosphatase [K25307; EC 3.1.3.48]
- LSS_00954: histidine kinase [K20974; EC 2.7.13.3]
- LSS_02047: hypothetical protein [K02398]

The pathway described above: Two-component system - Leptospira santarosai
KEGG pathway lst02020
Class: Environmental Information Processing > Signal transduction

Two-component signal transduction systems enable bacteria to sense, respond, and adapt to changes in their environment or in their intracellular state. Each two-component system consists of a sensor protein-histidine kinase (HK) and a response regulator (RR). In the prototypical two-component pathway, the sensor HK phosphorylates its own conserved His residue in response to a signal(s) in the environment. Subsequently, the phosphoryl group of HK is transferred onto a specific Asp residue on the RR. The activated RR can then effect changes in cellular physiology, often by regulating gene expression. Two-component pathways thus often enable cells to sense and respond to stimuli by inducing changes in transcription.
